L-proline degradation into L-glutamate in Aeromonas molluscorum 848

Class: Amino-acid degradation. Proteins placed by automatic annotation (unreviewed entries).

Sub-pathway: L-glutamate from L-proline
Step 2 of 2: L-glutamate gamma-semialdehyde dehydrogenase (EC 1.2.1.88); proline dehydrogenase (EC 1.5.5.2). Genes: putA (G113_11084, R1GTU4)
  L-glutamate 5-semialdehyde + NAD(+) + H2O = L-glutamate + NADH + 2 H(+) [RHEA:30235]
  L-proline + a quinone = (S)-1-pyrroline-5-carboxylate + a quinol + H(+) [RHEA:23784]
